L-phenylalanine degradation in Alteromonas aestuariivivens

Class: Amino-acid degradation. Proteins placed by automatic annotation (unreviewed entries).

Sub-pathway: acetoacetate and fumarate from L-phenylalanine
Step 1 of 6: phenylalanine 4-monooxygenase (EC 1.14.16.1). Genes: DXV75_10885 (A0A3D8M670)
  (6R)-L-erythro-5,6,7,8-tetrahydrobiopterin + L-phenylalanine + O2 = (4aS,6R)-4a-hydroxy-L-erythro-5,6,7,8-tetrahydrobiopterin + L-tyrosine [RHEA:20273]
